Other types of O-glycan biosynthesis - Chroococcidiopsis thermalis
KEGG pathway cthe00514
Organism: Chroococcidiopsis thermalis (Prokaryotes > Bacteria > Cyanobacteriota > Chroococcidiopsis)
Genes are placed on KEGG's reference pathway by orthology. The organism may not use every step.
Class: Metabolism > Glycan biosynthesis and metabolism

O-linked glycosylation is the attachment of monosaccharides to the hydroxyl groups of amino acids, mostly serine and threonine, and is found in eukaryotes, archaea and bacteria. O-glycans exhibit diverse types of modifications where the innermost monosaccharide is N-acetylgalactosamine (map00512), mannose in mammals (map00515), and others (this map) including N-acetylglucosamine, fucose, glucose, galactose, mannose in yeast and arabinose in plants.

Reactions:
- Dolichyl phosphate D-mannose + [Protein]-L-serine <=> Dolichyl phosphate + G13027 (R07620, EC 2.4.1.109). Catalysed by dolichyl-phosphate-mannose-protein mannosyltransferase: Chro_3528.
